Protein biosynthesis > ribosome biogenesis > large ribosomal subunit (LSU) > LSU processome > pre-60S ribosomal subunit nuclear export > NOC export complexes > component NOC2
Micromonas commoda, MapMan bin assignment (PLAZA 5.0)

Identifier: 17.1.2.2.2.1.2
Parent bin: Protein biosynthesis > ribosome biogenesis > large ribosomal subunit (LSU) > LSU processome > pre-60S ribosomal subunit nuclear export > NOC export complexes

Genes assigned to this bin (1):
- MCO16G202
